Drug metabolism - other enzymes - Perca flavescens (yellow perch)
KEGG pathway pflv00983
Organism: Perca flavescens (yellow perch) (Eukaryotes > Animals > Fishes > other Teleostei)
The steps and any description are KEGG's general ones. This genome's genes are matched to them by orthology.
Class: Metabolism > Xenobiotics biodegradation and metabolism

Reactions:
  5'-Deoxy-5-fluorocytidine => Doxifluridine (JP19/INN). 5'-Deoxy-5-fluorocytidine + H2O <=> 5'-Deoxy-5-fluorouridine + Ammonia (R08221, EC 3.5.4.5). Catalysed by cytidine deaminase: zgc:103586 (114545967), cdab (114554242).
  Doxifluridine (JP19/INN) => Fluorouracil (JP19/USP/INN). 5'-Deoxy-5-fluorouridine + Orthophosphate <=> 5-FU + 5-Deoxyribose-1-phosphate (R08222, EC 2.4.2.4). Catalysed by thymidine phosphorylase: tymp (114550482).
  Fluorouracil (JP19/USP/INN) => 5,6-Dihydro-5-fluorouracil. 5-FU + NADPH + H+ <=> 5,6-Dihydro-5-fluorouracil + NADP+ (R08226, EC 1.3.1.2). Catalysed by dihydropyrimidine dehydrogenase (NADP+): dpydb (114565059).
  5,6-Dihydro-5-fluorouracil => alpha-Fluoro-beta-ureidopropionic acid. 5,6-Dihydro-5-fluorouracil + H2O <=> alpha-Fluoro-beta-ureidopropionic acid (R08227, EC 3.5.2.2). Catalysed by dihydropyrimidinase: dpys (114557111).
  alpha-Fluoro-beta-ureidopropionic acid => alpha-Fluoro-beta-alanine. alpha-Fluoro-beta-ureidopropionic acid + H2O <=> alpha-Fluoro-beta-alanine + CO2 + Ammonia (R08228, EC 3.5.1.6). Catalysed by beta-ureidopropionase: upb1 (114555972).
  Fluorouracil (JP19/USP/INN) <=> 5-Fluorouridine. 5-FU + alpha-D-Ribose 1-phosphate <=> 5-Fluorouridine + Orthophosphate (R08229, EC 2.4.2.3). Catalysed by uridine phosphorylase: upp1 (114557431), upp2 (114564624).
  5-Fluorouridine => 5-Fluorouridine monophosphate. 5-Fluorouridine + ATP <=> 5-Fluorouridine monophosphate + ADP (R08232, EC 2.7.1.48). Catalysed by uridine kinase: uckl1b (114558276), uckl1a (114558795), uck2a (114561553), uck2b (114564804), uck1 (114570987), si:ch211-243j20.2 (114573086).
  5-Fluorouridine monophosphate => 5-Fluorouridine diphosphate. ATP + 5-Fluorouridine monophosphate <=> ADP + 5-Fluorouridine diphosphate (R11891, EC 2.7.4.14). Catalysed by UMP-CMP kinase: cmpk1 (114565394).
  5-Fluorouridine diphosphate => 5-Fluorodeoxyuridine diphosphate. 5-Fluorodeoxyuridine diphosphate + Thioredoxin disulfide + H2O <=> 5-Fluorouridine diphosphate + Thioredoxin (R11893, EC 1.17.4.1). Catalysed by ribonucleoside-diphosphate reductase subunit M1: 114553202, 114567325; ribonucleoside-diphosphate reductase subunit M2: 114553096, 114553266, rrm2b (114567872).
  5-Fluorodeoxyuridine diphosphate => 5-Fluorodeoxyuridine triphosphate. ATP + 5-Fluorodeoxyuridine diphosphate <=> ADP + 5-Fluorodeoxyuridine triphosphate (R11895, EC 2.7.4.6). Catalysed by nucleoside-diphosphate kinase: 114547964, nme7 (114562155), nme4 (114569043), 114569211, nme3 (114569580), nme6 (114572817).
  5-Fluorodeoxyuridine triphosphate => 5-Fluorodeoxyuridine monophosphate. 5-Fluorodeoxyuridine triphosphate + H2O <=> 5-Fluorodeoxyuridine monophosphate + Diphosphate (R11896, EC 3.6.1.23). Catalysed by dUTP diphosphatase: dut (114556588).
  5-Fluorodeoxyuridine monophosphate => 5-Fluorodeoxyuridine diphosphate. ATP + 5-Fluorodeoxyuridine monophosphate <=> ADP + 5-Fluorodeoxyuridine diphosphate (R11892, EC 2.7.4.14). Catalysed by UMP-CMP kinase: cmpk1.
  5-Fluorouridine diphosphate => 5-Fluorouridine triphosphate. ATP + 5-Fluorouridine diphosphate <=> ADP + 5-Fluorouridine triphosphate (R11894, EC 2.7.4.6). Catalysed by nucleoside-diphosphate kinase: 114547964, nme7, nme4, 114569211, nme3, nme6.
  Fluorouracil (JP19/USP/INN) <=> Floxuridine (USP/INN). 5-FU + 2-Deoxy-D-ribose 1-phosphate <=> 5-Fluorodeoxyuridine + Orthophosphate (R08230, EC 2.4.2.4). Catalysed by thymidine phosphorylase: tymp.
  Floxuridine (USP/INN) => 5-Fluorodeoxyuridine monophosphate. 5-Fluorodeoxyuridine + ATP <=> 5-Fluorodeoxyuridine monophosphate + ADP (R08233, EC 2.7.1.21). Catalysed by thymidine kinase: tk1 (114570404), tk2 (114571919).
  Fluorouracil (JP19/USP/INN) => 5-Fluorouridine monophosphate. 5-FU + 5-Phospho-alpha-D-ribose 1-diphosphate <=> 5-Fluorouridine monophosphate + Diphosphate (R08231, EC 2.4.2.10). Catalysed by uridine monophosphate synthetase: umps (114564639).
  Mercaptopurine (INN) => 6-Methylmercaptopurine. 6-Mercaptopurine + S-Adenosyl-L-methionine <=> 6-Methylmercaptopurine + S-Adenosyl-L-homocysteine (R08236, EC 2.1.1.67). Catalysed by thiopurine S-methyltransferase: tpmt (114567816).
  6-Methylmercaptopurine => 6-Methylthiopurine 5'-monophosphate ribonucleotide. 6-Methylmercaptopurine + 5-Phospho-alpha-D-ribose 1-diphosphate <=> 6-Methylthiopurine 5'-monophosphate ribonucleotide + Diphosphate (R08238, EC 2.4.2.8). Catalysed by hypoxanthine phosphoribosyltransferase: hprt1l (114559747), hprt1 (114563182).
  Mercaptopurine (INN) => 6-Thioinosine-5'-monophosphate. 6-Mercaptopurine + 5-Phospho-alpha-D-ribose 1-diphosphate <=> 6-Thioinosine-5'-monophosphate + Diphosphate (R08237, EC 2.4.2.8). Catalysed by hypoxanthine phosphoribosyltransferase: hprt1l, hprt1.
  6-Thioinosine-5'-monophosphate => 6-Methylthiopurine 5'-monophosphate ribonucleotide. 6-Thioinosine-5'-monophosphate + S-Adenosyl-L-methionine <=> 6-Methylthiopurine 5'-monophosphate ribonucleotide + S-Adenosyl-L-homocysteine (R08239, EC 2.1.1.67). Catalysed by thiopurine S-methyltransferase: tpmt.
  6-Thioinosine-5'-monophosphate => 6-Thioxanthine 5'-monophosphate. 6-Thioinosine-5'-monophosphate + NAD+ + H2O <=> 6-Thioxanthine 5'-monophosphate + NADH + H+ (R08240, EC 1.1.1.205). Catalysed by IMP dehydrogenase: impdh1b (114549969), impdh2 (114559263), impdh1a (114560389).
  6-Thioxanthine 5'-monophosphate => 6-Thioguanosine monophosphate. 6-Thioxanthine 5'-monophosphate + ATP + L-Glutamine + H2O <=> 6-Thioguanosine monophosphate + AMP + Diphosphate + L-Glutamate (R08244, EC 6.3.5.2). Catalysed by GMP synthase (glutamine-hydrolysing): gmps (114552741).
  6-Thioguanosine monophosphate => 6-Methylthioguanosine monophosphate. 6-Thioguanosine monophosphate + S-Adenosyl-L-methionine <=> 6-Methylthioguanosine monophosphate + S-Adenosyl-L-homocysteine (R08246, EC 2.1.1.67). Catalysed by thiopurine S-methyltransferase: tpmt.
  6-Mercaptopurine ribonucleoside triphosphate => 6-Thioinosine-5'-monophosphate. 6-Mercaptopurine ribonucleoside triphosphate + H2O <=> 6-Thioinosine-5'-monophosphate + Diphosphate (R08243, EC 3.6.1.66). Catalysed by XTP/dITP diphosphohydrolase: itpa (114562057).
  Tioguanine (INN) => 6-Thioguanosine monophosphate. Thioguanine + 5-Phospho-alpha-D-ribose 1-diphosphate <=> 6-Thioguanosine monophosphate + Diphosphate (R08245, EC 2.4.2.8). Catalysed by hypoxanthine phosphoribosyltransferase: hprt1l, hprt1.
  Isoniazid (JP19/USP/INN) => N-Acetylisoniazid. Acetyl-CoA + Isoniazid <=> CoA + N-Acetylisoniazid (R08248, EC 2.3.1.5). Catalysed by arylamine N-acetyltransferase: 114558570.
  Acetylhydrazine => N,N'-Diacetylhydrazine. Acetyl-CoA + Acetylhydrazine <=> CoA + N,N'-Diacetylhydrazine (R08250, EC 2.3.1.5). Catalysed by arylamine N-acetyltransferase: 114558570.
  Hydrazine => Acetylhydrazine. Acetyl-CoA + Hydrazine <=> CoA + Acetylhydrazine (R11902, EC 2.3.1.5). Catalysed by arylamine N-acetyltransferase: 114558570.
  Hepatotoxins => R-S-Glutathione. Hepatotoxins + Glutathione <=> R-S-Glutathione (R11905, EC 2.5.1.18). Catalysed by glutathione S-transferase: mgst3b (114546935), mgst1.2 (114550213), gstt1a (114555525), 114558453, mgst3a (114564796), 114566806, gstr (114568108), 114568126, gsto1 (114571751), gsta.1 (114572012), 114573900.
  SN-38 => SN38 glucuronide. SN-38 + UDP-glucuronate <=> SN38 glucuronide + UDP (R08259, EC 2.4.1.17). Catalysed by glucuronosyltransferase: 114545563, 114555368, 114555369, 114555434, 114563929, 114564936, 114565072, 114565995, ugt5d1 (114567047).
  SN38 glucuronide => SN-38. SN38 glucuronide + H2O <=> SN-38 + D-Glucuronate (R08260, EC 3.2.1.31). Catalysed by beta-glucuronidase: 114566792, gusb (114567227).
